Gluconeogenesis in [Eubacterium] cellulosolvens 6

Class: Carbohydrate biosynthesis. Proteins placed by automatic annotation (unreviewed entries).

Member: glucose-6-phosphate isomerase (EC 5.3.1.9). Genes: pgi (EubceDRAFT1_1373, I5ATR1)
  alpha-D-glucose 6-phosphate = beta-D-fructose 6-phosphate [RHEA:11816]
Member: triose-phosphate isomerase (EC 5.3.1.1). Genes: tpiA (EubceDRAFT1_0829, I5AS90)
  D-glyceraldehyde 3-phosphate = dihydroxyacetone phosphate [RHEA:18585]
Member: phosphoenolpyruvate carboxykinase (ATP) (EC 4.1.1.49). Genes: pckA (EubceDRAFT1_1079, I5ASX4)
  oxaloacetate + ATP = phosphoenolpyruvate + ADP + CO2 [RHEA:18617]
